Phenylalanine, tyrosine and tryptophan biosynthesis - Micropruina glycogenica
KEGG pathway mgg00400
Organism: Micropruina glycogenica (Prokaryotes > Bacteria > Actinomycetota > Micropruina)
Genes are placed on KEGG's reference pathway by orthology. The organism may not use every step.
Class: Metabolism > Amino acid metabolism

Phenylalanine biosynthesis, chorismate => phenylpyruvate => phenylalanine (module M00024, complete in this genome):
Step 1: Chorismate <=> Prephenate (R01715, EC 5.4.99.5). Catalysed by chorismate mutase: MPLG2_2294; chorismate mutase / prephenate dehydratase: MPLG2_2913.
Step 2: Prephenate => Phenylpyruvate. Prephenate <=> Phenylpyruvate + H2O + CO2 (R01373, EC 4.2.1.51). Catalysed by chorismate mutase / prephenate dehydratase: MPLG2_2913.
Step 3: Phenylpyruvate <=> L-Phenylalanine. L-Phenylalanine + 2-Oxoglutarate <=> Phenylpyruvate + L-Glutamate (R00694, EC 2.6.1.57, 2.6.1.9). Catalysed by histidinol-phosphate aminotransferase: hisC (MPLG2_1491), pat (MPLG2_2560); aromatic-amino-acid transaminase: aspC (MPLG2_0393).

Tyrosine biosynthesis, chorismate => HPP => tyrosine (module M00025, complete in this genome):
Step 1: Chorismate <=> Prephenate. Reaction R01715 (MPLG2_2294, MPLG2_2913), as in step 1 of module M00024.
Step 2: Prephenate <=> 3-(4-Hydroxyphenyl)pyruvate. Prephenate + NAD+ <=> 3-(4-Hydroxyphenyl)pyruvate + CO2 + NADH + H+ (R01728, EC 1.3.1.12). Catalysed by prephenate dehydrogenase: MPLG2_1398.
Step 3: 3-(4-Hydroxyphenyl)pyruvate <=> L-Tyrosine. L-Tyrosine + 2-Oxoglutarate <=> 3-(4-Hydroxyphenyl)pyruvate + L-Glutamate (R00734, EC 2.6.1.57, 2.6.1.9). Catalysed by histidinol-phosphate aminotransferase: hisC, pat; aromatic-amino-acid transaminase: aspC.

Shikimate pathway, phosphoenolpyruvate + erythrose-4P => chorismate (module M00022, partly present):
Step 1: Phosphoenolpyruvate + D-Erythrose 4-phosphate => 2-Dehydro-3-deoxy-D-arabino-heptonate 7-phosphate. Phosphoenolpyruvate + D-Erythrose 4-phosphate + H2O <=> 2-Dehydro-3-deoxy-D-arabino-heptonate 7-phosphate + Orthophosphate (R01826, EC 2.5.1.54). Catalysed by 3-deoxy-7-phosphoheptulonate synthase: aroH (MPLG2_2422).
Step 2: 2-Dehydro-3-deoxy-D-arabino-heptonate 7-phosphate => 3-Dehydroquinate. 2-Dehydro-3-deoxy-D-arabino-heptonate 7-phosphate <=> 3-Dehydroquinate + Orthophosphate (R03083, EC 4.2.3.4). Catalysed by 3-dehydroquinate synthase: aroB (MPLG2_1451).
Step 3: 3-Dehydroquinate <=> 3-Dehydroshikimate. 3-Dehydroquinate <=> 3-Dehydroshikimate + H2O (R03084, EC 4.2.1.10). Catalysed by 3-dehydroquinate dehydratase II: aroQ (MPLG2_2172).
Step 4: 3-Dehydroshikimate <=> Shikimate. Reaction R02413. No gene is listed for this step.
Step 5: Shikimate => Shikimate 3-phosphate. ATP + Shikimate <=> ADP + Shikimate 3-phosphate (R02412, EC 2.7.1.71). Catalysed by shikimate kinase: aroK (MPLG2_1452).
Step 6: Shikimate 3-phosphate <=> 5-O-(1-Carboxyvinyl)-3-phosphoshikimate. Phosphoenolpyruvate + Shikimate 3-phosphate <=> Orthophosphate + 5-O-(1-Carboxyvinyl)-3-phosphoshikimate (R03460, EC 2.5.1.19). Catalysed by 3-phosphoshikimate 1-carboxyvinyltransferase: aroA (MPLG2_1177).
Step 7: 5-O-(1-Carboxyvinyl)-3-phosphoshikimate => Chorismate. 5-O-(1-Carboxyvinyl)-3-phosphoshikimate <=> Chorismate + Orthophosphate (R01714, EC 4.2.3.5). Catalysed by chorismate synthase: aroF (MPLG2_1453).

Tryptophan biosynthesis, chorismate => tryptophan (module M00023, partly present):
Step 1: Chorismate => Anthranilate. Chorismate + Ammonia <=> Anthranilate + Pyruvate + H2O (R00985, EC 4.1.3.27). Catalysed by anthranilate synthase component I: trpE (MPLG2_1083). Alternatively: Chorismate + L-Glutamine <=> Anthranilate + Pyruvate + L-Glutamate (R00986, EC 4.1.3.27). Catalysed by anthranilate synthase component I: trpE.
Step 2: Anthranilate <=> N-(5-Phospho-D-ribosyl)anthranilate. N-(5-Phospho-D-ribosyl)anthranilate + Diphosphate <=> Anthranilate + 5-Phospho-alpha-D-ribose 1-diphosphate (R01073, EC 2.4.2.18). Catalysed by anthranilate phosphoribosyltransferase: trpD (MPLG2_2439).
Step 3: N-(5-Phospho-D-ribosyl)anthranilate <=> 1-(2-Carboxyphenylamino)-1-deoxy-D-ribulose 5-phosphate (R03509, EC 5.3.1.24). Catalysed by phosphoribosyl isomerase A: hisA (MPLG2_1486).
Step 4: 1-(2-Carboxyphenylamino)-1-deoxy-D-ribulose 5-phosphate <=> Indoleglycerol phosphate. 1-(2-Carboxyphenylamino)-1-deoxy-D-ribulose 5-phosphate <=> Indoleglycerol phosphate + CO2 + H2O (R03508, EC 4.1.1.48). Catalysed by indole-3-glycerol phosphate synthase: trpC (MPLG2_1080).
Step 5: Indoleglycerol phosphate <=> L-Tryptophan. L-Serine + Indoleglycerol phosphate <=> L-Tryptophan + D-Glyceraldehyde 3-phosphate + H2O (R02722, EC 4.2.1.20). Catalysed by tryptophan synthase alpha chain: trpA (MPLG2_1077); tryptophan synthase beta chain: trpB (MPLG2_1078); tryptophan synthase beta chain: trpB (MPLG2_2519).

Further reactions:
* Prephenate => L-Arogenate. Oxaloacetate + L-Arogenate <=> L-Aspartate + Prephenate (R01731, EC 2.6.1.57). Catalysed by aromatic-amino-acid transaminase: aspC.
* L-Arogenate => L-Phenylalanine. L-Arogenate <=> L-Phenylalanine + H2O + CO2 (R00691, EC 4.2.1.51). Catalysed by chorismate mutase / prephenate dehydratase: MPLG2_2913.
* Indoleglycerol phosphate <=> Indole. Indoleglycerol phosphate <=> Indole + D-Glyceraldehyde 3-phosphate (R02340, EC 4.2.1.20). Catalysed by tryptophan synthase alpha chain: trpA; tryptophan synthase beta chain: trpB; tryptophan synthase beta chain: trpB.
* Indole => L-Tryptophan. L-Serine + Indole <=> L-Tryptophan + H2O (R00674, EC 4.2.1.20). Catalysed by tryptophan synthase alpha chain: trpA; tryptophan synthase beta chain: trpB; tryptophan synthase beta chain: trpB.

Modules complete in this genome:
* Phenylalanine biosynthesis, chorismate => phenylpyruvate => phenylalanine (M00024)
* Tyrosine biosynthesis, chorismate => HPP => tyrosine (M00025)
